Target: GPA33
Organism: Homo sapiens
Evidence: text mining, prediction, high-throughput screens or automatic expansion of pathway diagrams; not curated as such by hand
Identifier: Q99795
Protein name: Cell surface A33 antigen

Text-mined or predicted regulation:
1. CDX1 (Homeobox protein CDX-1) induces transcription of GPA33 [ExTRI, GEREDB; PMID 18979632]
2. Transcription factors without a cited paper, each regulates transcription of GPA33: CDX2 [ARACNe-GTEx, ReMap, DoRothEA confidence C]; CTCF, EGR1, ETS1, FOXA1, STAT1 [PAZAR, DoRothEA confidence D]; HNF4A [ARACNe-GTEx, PAZAR, DoRothEA confidence D]; PROX1 [ReMap, DoRothEA confidence D]